Urate degradation in Coprinellus micaceus

Class: Purine metabolism. Proteins placed by automatic annotation (unreviewed entries).

Sub-pathway: (S)-allantoin from urate
Step 1 of 3: factor independent urate hydroxylase (EC 1.7.3.3). Genes: FA13DRAFT_1754734 (A0A4Y7TBX0)
  urate + O2 + H2O = 5-hydroxyisourate + H2O2 [RHEA:21368]
